Protein export - Sulfobacillus acidophilus TPY
KEGG pathway say03060
Organism: Sulfobacillus acidophilus TPY (Prokaryotes > Bacteria > Clostridia > Sulfobacillus)
Genes are placed on KEGG's reference pathway by orthology. The organism may not use every step.
Class: Genetic Information Processing > Folding, sorting and degradation

The protein export is the active transport of proteins from the cytoplasm to the exterior of the cell, or to the periplasmic compartment in Gram-negative bacteria. The sec dependent pathway is the general protein export system that transports newly synthesized proteins into or across the cell membrane. The translocation channel is formed from a conserved trimeric membrane protein complex, called the Sec61/SecY complex. The twin-arginine translocation (Tat) pathway is another protein transport system that transports folded proteins in bacteria, archaea, and chloroplasts. Many Tat systems comprise three functionally different membrane proteins, TatA, TatB, and TatC, but TatA and TatE seem to have overlapping functions, with TatA having by far the more important role.

Genes:
* arsA (TPY_3714): arsenite efflux ATP-binding protein ArsA (TC 3.A.4.1.1) [K01551; EC 7.3.2.7, 7.3.-.-]
* arsA (TPY_3715): arsenite efflux ATP-binding protein ArsA (TC 3.A.4.1.1) [K01551; EC 7.3.2.7, 7.3.-.-]
* secA (TPY_0826): protein translocase subunit secA [K03070; EC 7.4.2.8]
* secD (TPY_3378): preprotein translocase subunit SecD [K03072]
* TPY_0298: preprotein translocase subunit SecE [K03073]
* secF (TPY_3377): preprotein translocase subunit SecF [K03074]
* TPY_1520: preprotein translocase subunit SecG [K03075]
* secY (TPY_0343): preprotein translocase subunit SecY [K03076]
* lepB (TPY_1235): signal peptidase I [K03100; EC 3.4.21.89]
* lspA (TPY_3454): lipoprotein signal peptidase [K03101; EC 3.4.23.36]
* ffh (TPY_1230): signal recognition particle protein [K03106; EC 3.6.5.4]
* ftsY (TPY_1226): fused signal recognition particle receptor [K03110]
* tatC (TPY_3592): sec-independent protein translocase protein TatC [K03118]
* tatC (TPY_3703): sec-independent protein translocase protein TatC [K03118]
* TPY_3505: preprotein translocase subunit YajC [K03210]
* yidC (TPY_3827): YidC/Oxa1 family membrane protein insertase [K03217]
